L-proline degradation into L-glutamate in Desulfosporosinus acididurans

Class: Amino-acid degradation. Proteins placed by automatic annotation (unreviewed entries).

Sub-pathway: L-glutamate from L-proline
Step 2 of 2: L-glutamate gamma-semialdehyde dehydrogenase (EC 1.2.1.88). Genes: rocA (DEAC_c22590, A0A0J1FQ67)
  L-glutamate 5-semialdehyde + NAD(+) + H2O = L-glutamate + NADH + 2 H(+) [RHEA:30235]
